One subsystem of EMBL GEMs Mycobacterium vaccae 95051, a genome-scale metabolic model of Mycobacterium vaccae 95051: 3 reactions and 4 genes.
The model file names no subsystems; reactions are grouped by the subsystem or pathway that their identifiers have in BiGG, VMH, KEGG or MetaCyc, so a group may be only a fragment of its pathway.

reaction | equation | compartment | EC | gene rule | PMID
Mannose 1 phosphate guanylyltransferase | GTP + H+ + D-Mannose 1-phosphate => GDP-D-mannose + Diphosphate | cytosol | 2.7.7.13 | WP_003929422.1 | -
L-rhamnose transport via proton symport | H+ [extracellular space] + L-Rhamnose [extracellular space] => H+ [cytosol] + L-Rhamnose [cytosol] | several | - | WP_003929766.1 | -
D sorbitol dehydrogenase  D fructose producing | Nicotinamide adenine dinucleotide + D-Sorbitol => D-Fructose + H+ + Nicotinamide adenine dinucleotide - reduced | cytosol | 1.1.1.15 | WP_003931232.1 or WP_040540394.1 | -

Genes: WP_003929422.1, WP_003929766.1, WP_003931232.1, WP_040540394.1

Subsystem: Fructose and mannose metabolism